Ovarian steroidogenesis - Panthera pardus (leopard)
KEGG pathway ppad04913
Organism: Panthera pardus (leopard) (Eukaryotes > Animals > Mammals > Carnivora)
Genes are placed on KEGG's reference pathway by orthology. The organism may not use every step.
Class: Organismal Systems > Endocrine system

## Interactions and regulation (reference wiring, genes placed by orthology)
  CGA/LHB activates LHCGR.
  LHCGR activates 109253465 [GNAS]/109253466 [GNAS].
  109253465 [GNAS]/109253466 [GNAS] activates ADCY1 group (ADCY1, ADCY2, ADCY3, ADCY4, ADCY5, ADCY6, ADCY7, ADCY8, ADCY9) and PLA2G4A group (PLA2G4A, PLA2G4F, PLA2G4D, PLA2G4E).
  ADCY1 group activates 3',5'-Cyclic AMP.
  3',5'-Cyclic AMP activates PRKACB/PRKACA and PLA2G4A group.
  PRKACB/PRKACA indirectly induces expression of STAR, CYP17A1 and 109272160 [HSD3B].
  INS activates INSR.
  IGF1 activates IGF1R.
  CGA/FSHB activates FSHR.
  FSHR activates 109253465 [GNAS]/109253466 [GNAS].
  PRKACB/PRKACA indirectly induces expression of CYP19A1, HSD17B2/109273789 [AKR1C3] and HSD17B1/HSD17B7.

## Genes
  HSD17B1 (109258565): 17beta-estradiol 17-dehydrogenase [K00044; EC 1.1.1.62]
  109272160: 3beta-hydroxy-Delta5-steroid dehydrogenase / steroid Delta-isomerase [K00070; EC 1.1.1.145, 5.3.3.1]
  ALOX5 (109264579): arachidonate 5-lipoxygenase [K00461; EC 1.13.11.34]
  CYP11A1 (109262704): cholesterol monooxygenase (side-chain-cleaving) [K00498; EC 1.14.15.6]
  CYP17A1 (109272832): steroid 17alpha-monooxygenase / 17alpha-hydroxyprogesterone deacetylase [K00512; EC 1.14.14.19, 1.14.14.32]
  109273789: aldo-keto reductase family 1 member C3 [K04119; EC 1.1.1.51, 1.1.1.188, 1.1.1.213, 1.1.1.357]
  FSHR (109248008): follicle-stimulating hormone receptor isoform X1 [K04247]
  LHCGR (109247804): lutropin-choriogonadotropic hormone receptor isoform X1 [K04248]
  PRKACB (109246175): cAMP-dependent protein kinase catalytic subunit beta isoform X1 [K04345; EC 2.7.11.11]
  PRKACA (109253991): cAMP-dependent protein kinase catalytic subunit alpha isoform X1 [K04345; EC 2.7.11.11]
  INS (109259395): insulin [K04526]
  INSR (109254164): insulin receptor isoform X1 [K04527; EC 2.7.10.1]
  109253465: guanine nucleotide-binding protein G(s) subunit alpha [K04632]
  109253466: guanine nucleotide-binding protein G(s) subunit alpha [K04632]
  IGF1R (109273360): insulin-like growth factor 1 receptor [K05087; EC 2.7.10.1]
  FSHB (109271291): follitropin subunit beta [K05250]
  IGF1 (109265419): insulin-like growth factor I isoform X1 [K05459]
  BMP15 (109248139): bone morphogenetic protein 15 [K05498]
  CYP1A1 (109262691): cytochrome P450 family 1 subfamily A1 [K07408; EC 1.14.14.1]
  CYP1B1 (109265731): cytochrome P450 family 1 subfamily B1 [K07410; EC 1.14.14.1]
  CYP2J2 (109266776): cytochrome P450 family 2 subfamily J [K07418; EC 1.14.14.1, 1.14.14.73, 1.14.14.74, 1.14.14.75]
  CYP19A1 (109262992): aromatase [K07434; EC 1.14.14.14]
  ADCY1 (109267948): adenylate cyclase type 1 [K08041; EC 4.6.1.1]
  ADCY2 (109267830): adenylate cyclase type 2 isoform X1 [K08042; EC 4.6.1.1]
  ADCY3 (109267527): adenylate cyclase type 3 isoform X1 [K08043; EC 4.6.1.1]
  ADCY4 (109254969): adenylate cyclase type 4 isoform X1 [K08044; EC 4.6.1.1]
  ADCY5 (109266493): adenylate cyclase type 5 isoform X1 [K08045; EC 4.6.1.1]
  ADCY6 (109249043): adenylate cyclase type 6 [K08046; EC 4.6.1.1]
  ADCY7 (109270953): adenylate cyclase type 7 isoform X1 [K08047; EC 4.6.1.1]
  ADCY8 (109273118): adenylate cyclase type 8 isoform X1 [K08048; EC 4.6.1.1]
  ADCY9 (109278247): adenylate cyclase type 9 [K08049; EC 4.6.1.1]
  LHB (109252872): lutropin subunit beta [K08521]
  CGA (109263275): glycoprotein hormones alpha chain [K08522]
  PTGS2 (109253602): prostaglandin G/H synthase 2 [K11987; EC 1.14.99.1]
  LDLR (109254084): low-density lipoprotein receptor [K12473]
  HSD17B2 (109245636): 17beta-estradiol 17-dehydrogenase / 3alpha(17beta)-hydroxysteroid dehydrogenase (NAD+) [K13368; EC 1.1.1.62, 1.1.1.239]
  HSD17B7 (109276652): 17beta-estradiol 17-dehydrogenase / 3beta-hydroxysteroid 3-dehydrogenase [K13373; EC 1.1.1.62, 1.1.1.270]
  SCARB1 (109277768): scavenger receptor class B member 1 isoform X1 [K13885]
  PLA2G4A (109253583): cytosolic phospholipase A2 isoform X1 [K16342; EC 3.1.1.4]
  PLA2G4F (109263108): cytosolic phospholipase A2 zeta isoform X1 [K16342; EC 3.1.1.4]
  PLA2G4D (109263110): cytosolic phospholipase A2 delta [K16342; EC 3.1.1.4]
  PLA2G4E (109263111): cytosolic phospholipase A2 epsilon isoform X1 [K16342; EC 3.1.1.4]
  BMP6 (109249420): bone morphogenetic protein 6 [K16620]
  STAR (109262310): steroidogenic acute regulatory protein, mitochondrial [K16931]
